# Bacteroides thetaiotaomicron F9-2

Carbohydrate-active enzymes of this genome, by CAZy family (locus or protein name [GenBank protein]).
Taxonomy ID: 818
Lineage: cellular organisms; Bacteria; Pseudomonadati; FCB group; Bacteroidota/Chlorobiota group; Bacteroidota; Bacteroidia; Bacteroidales; Bacteroidaceae; Bacteroides
Glycoside Hydrolases (GH) in 308 proteins; GlycosylTransferases (GT) in 90 proteins; Polysaccharide Lyases (PL) in 23 proteins; Carbohydrate Esterases (CE) in 21 proteins; Carbohydrate-Binding Modules (CBM) in 43 proteins

GH2
  BatF92_42410 [BCA52299.1]
  BatF92_28970 [BCA50955.1]
  BatF92_41310 [BCA52189.1]
  BatF92_34760 [BCA51534.1]
  BatF92_41360 [BCA52194.1]
  BatF92_31220 [BCA51180.1]
  BatF92_39290 [BCA51987.1]
  BatF92_29780 [BCA51036.1]
  BatF92_43780 [BCA52436.1]
  BatF92_31300 [BCA51188.1]
  BatF92_45940 [BCA52652.1]
  BatF92_06370 [BCA48695.1]
  BatF92_17190 [BCA49777.1]
  BatF92_05160 [BCA48574.1]
  BatF92_06440 [BCA48702.1]
  BatF92_00430 [BCA48101.1]
  BatF92_07290 [BCA48787.1]
  BatF92_06680 [BCA48726.1]
  BatF92_20570 [BCA50115.1]
  BatF92_06310 [BCA48689.1]
  BatF92_17220 [BCA49780.1]
  BatF92_12370 [BCA49295.1]
  BatF92_20370 [BCA50095.1]
  BatF92_22760 [BCA50334.1]
  BatF92_06390 [BCA48697.1]
  BatF92_12710 [BCA49329.1]
  BatF92_20380 [BCA50096.1]
GH2+CBM32
  BatF92_38160 [BCA51874.1]
  BatF92_05520 [BCA48610.1]
GH2+CBM32+CBM32
  BatF92_45480 [BCA52606.1]
GH3
  BatF92_37190 (fragment) [BCA51777.1]
  BatF92_31340 [BCA51192.1]
  BatF92_38230 [BCA51881.1]
  BatF92_42700 [BCA52328.1]
  BatF92_32220 [BCA51280.1]
  BatF92_43400 [BCA52398.1]
  BatF92_31320 [BCA51190.1]
  BatF92_45700 [BCA52628.1]
  BatF92_37200 [BCA51778.1]
  BatF92_44190 [BCA52477.1]
  BatF92_05240 [BCA48582.1]
  BatF92_00870 [BCA48145.1]
  BatF92_16910 [BCA49749.1]
  BatF92_13020 [BCA49360.1]
  BatF92_01080 [BCA48166.1]
  BatF92_16820 [BCA49740.1]
GH5
  BatF92_01090 [BCA48167.1]
GH13
  BatF92_30140 [BCA51072.1]
  BatF92_22190 [BCA50277.1]
  BatF92_12780 [BCA49336.1]
  BatF92_02010 (SusA) [BCA48259.1]
  BatF92_22170 [BCA50275.1]
  BatF92_12770 [BCA49335.1]
GH13+CBM58+GH13
  BatF92_01950 (SusG) [BCA48253.1]
GH16
  BatF92_41030 [BCA52161.1]
  BatF92_38860 [BCA51944.1]
  BatF92_24140 (fragment) [BCA50472.1]
GH16+GH43
  BatF92_01810 [BCA48239.1]
GH18
  BatF92_26170 [BCA50675.1]
  BatF92_26180 [BCA50676.1]
  BatF92_26190 [BCA50677.1]
  BatF92_41040 [BCA52162.1]
  BatF92_43180 [BCA52376.1]
  BatF92_43130 [BCA52371.1]
  BatF92_12970 [BCA49355.1]
  BatF92_19920 [BCA50050.1]
  BatF92_19980 [BCA50056.1]
  BatF92_04810 [BCA48539.1]
  BatF92_16940 [BCA49752.1]
  BatF92_19880 [BCA50046.1]
  BatF92_08870 [BCA48945.1]
  BatF92_02510 [BCA48309.1]
GH20
  BatF92_29730 [BCA51031.1]
  BatF92_43220 [BCA52380.1]
  BatF92_25610 [BCA50619.1]
  BatF92_29790 [BCA51037.1]
  BatF92_44410 [BCA52499.1]
  BatF92_17170 [BCA49775.1]
  BatF92_08760 [BCA48934.1]
  BatF92_19850 [BCA50043.1]
  BatF92_03600 [BCA48418.1]
  BatF92_12680 [BCA49326.1]
  BatF92_16930 [BCA49751.1]
  BatF92_17200 [BCA49778.1]
  BatF92_08220 [BCA48880.1]
  BatF92_16880 [BCA49746.1]
  BatF92_17210 [BCA49779.1]
GH23
  BatF92_09540 [BCA49012.1]
  BatF92_14530 [BCA49511.1]
GH23+CBM50
  BatF92_04930 [BCA48551.1]
GH24
  BatF92_11310 [BCA49189.1]
GH25
  BatF92_15620 [BCA49620.1]
GH27
  BatF92_43430 [BCA52401.1]
GH27+CBM35
  BatF92_39160 [BCA51974.1]
  BatF92_06410 [BCA48699.1]
GH28
  BatF92_36030 [BCA51661.1]
  BatF92_35840 [BCA51642.1]
  BatF92_06740 [BCA48732.1]
  BatF92_06270 [BCA48685.1]
  BatF92_06430 [BCA48701.1]
  BatF92_06350 [BCA48693.1]
  BatF92_20140 [BCA50072.1]
  BatF92_06290 [BCA48687.1]
  BatF92_06330 [BCA48691.1]
GH28+CBM6
  BatF92_13840 [BCA49442.1]
GH29
  BatF92_42420 [BCA52300.1]
  BatF92_31930 [BCA51251.1]
  BatF92_29770 [BCA51035.1]
  BatF92_34770 (fragment) [BCA51535.1]
  BatF92_02950 [BCA48353.1]
  BatF92_06110 [BCA48669.1]
  BatF92_13010 [BCA49359.1]
  BatF92_01650 [BCA48223.1]
  BatF92_04430 [BCA48501.1]
GH30
  BatF92_43070 [BCA52365.1]
  BatF92_36630 [BCA51721.1]
  BatF92_45680 [BCA52626.1]
  BatF92_42890 [BCA52347.1]
GH31
  BatF92_35720 [BCA51630.1]
  BatF92_43710 [BCA52429.1]
  BatF92_43720 [BCA52430.1]
  BatF92_45560 [BCA52614.1]
  BatF92_15900 [BCA49648.1]
  BatF92_01610 [BCA48219.1]
GH31+CBM32
  BatF92_44300 [BCA52488.1]
GH32
  BatF92_43680 [BCA52426.1]
  BatF92_31190 [BCA51177.1]
  BatF92_31130 [BCA51171.1]
  BatF92_31140 [BCA51172.1]
GH35
  BatF92_05250 [BCA48583.1]
  BatF92_06470 [BCA48705.1]
GH35+CBM32
  BatF92_01570 [BCA48215.1]
  BatF92_15450 [BCA49603.1]
GH36
  BatF92_44110 [BCA52469.1]
  BatF92_44090 [BCA52467.1]
  BatF92_46650 [BCA52723.1]
  BatF92_02940 [BCA48352.1]
GH38
  BatF92_43410 [BCA52399.1]
  BatF92_05500 [BCA48608.1]
GH38+CBM32
  BatF92_02730 [BCA48331.1]
GH43
  BatF92_41300 [BCA52188.1]
  BatF92_41400 [BCA52198.1]
  BatF92_47210 [BCA52779.1]
  BatF92_41450 [BCA52203.1]
  BatF92_35740 [BCA51632.1]
  BatF92_43800 [BCA52438.1]
  BatF92_43900 [BCA52448.1]
  BatF92_42330 [BCA52291.1]
  BatF92_01580 [BCA48216.1]
  BatF92_00450 [BCA48103.1]
  BatF92_20110 [BCA50069.1]
  BatF92_01720 [BCA48230.1]
  BatF92_16120 [BCA49670.1]
  BatF92_15200 [BCA49578.1]
  BatF92_01820 [BCA48240.1]
  BatF92_15190 [BCA49577.1]
  BatF92_16140 [BCA49672.1]
  BatF92_16050 [BCA49663.1]
GH43+CBM32
  BatF92_40680 [BCA52126.1]
GH43+CBM91
  BatF92_01680 [BCA48226.1]
  BatF92_14000 [BCA49458.1]
  BatF92_06720 [BCA48730.1]
  BatF92_05730 [BCA48631.1]
GH43+CBM91+GH43
  BatF92_01590 [BCA48217.1]
GH43+CBMnc
  BatF92_01640 [BCA48222.1]
GH43+GH42
  BatF92_06320 [BCA48690.1]
GH43+GH43
  BatF92_00460 [BCA48104.1]
GH43+GH51
  BatF92_01600 [BCA48218.1]
GH51
  BatF92_43820 [BCA52440.1]
  BatF92_15970 [BCA49655.1]
  BatF92_16130 [BCA49671.1]
GH53
  BatF92_12380 [BCA49296.1]
GH57
  BatF92_07900 [BCA48848.1]
GH66
  BatF92_43730 [BCA52431.1]
GH73
  BatF92_11710 [BCA49229.1]
GH73+CBM50
  BatF92_28900 [BCA50948.1]
GH76
  BatF92_32280 [BCA51286.1]
  BatF92_45510 [BCA52609.1]
  BatF92_45570 (fragment) [BCA52615.1]
  BatF92_41390 [BCA52197.1]
  BatF92_00190 [BCA48077.1]
  BatF92_00540 [BCA48112.1]
  BatF92_02910 [BCA48349.1]
  BatF92_02820 [BCA48340.1]
  BatF92_00510 [BCA48109.1]
GH78
  BatF92_38620 [BCA51920.1]
  BatF92_38630 [BCA51921.1]
  BatF92_20130 [BCA50071.1]
  BatF92_06400 [BCA48698.1]
  BatF92_20290 [BCA50087.1]
  BatF92_05540 (fragment) [BCA48612.1]
  BatF92_09720 [BCA49030.1]
  BatF92_06380 [BCA48696.1]
GH78+GH33
  BatF92_20180 [BCA50076.1]
GH84
  BatF92_08770 [BCA48935.1]
GH88
  BatF92_36700 [BCA51728.1]
  BatF92_46020 [BCA52660.1]
  BatF92_14010 [BCA49459.1]
  BatF92_12270 [BCA49285.1]
GH89
  BatF92_41840 [BCA52242.1]
  BatF92_16920 [BCA49750.1]
  BatF92_16810 [BCA49739.1]
  BatF92_08430 [BCA48901.1]
GH92
  BatF92_44080 [BCA52466.1]
  BatF92_45500 [BCA52608.1]
  BatF92_43350 [BCA52393.1]
  BatF92_32230 [BCA51281.1]
  BatF92_34840 [BCA51542.1]
  BatF92_31230 [BCA51181.1]
  BatF92_05700 [BCA48628.1]
  BatF92_04520 [BCA48510.1]
  BatF92_05510 [BCA48609.1]
  BatF92_04500 [BCA48508.1]
  BatF92_04880 [BCA48546.1]
  BatF92_20040 [BCA50062.1]
  BatF92_04490 [BCA48507.1]
  BatF92_04850 [BCA48543.1]
  BatF92_03520 [BCA48410.1]
  BatF92_04840 [BCA48542.1]
  BatF92_02840 [BCA48342.1]
  BatF92_00570 [BCA48115.1]
  BatF92_00600 [BCA48118.1]
  BatF92_05710 [BCA48629.1]
  BatF92_02710 [BCA48329.1]
GH95
  BatF92_44130 [BCA52471.1]
  BatF92_12690 [BCA49327.1]
  BatF92_20210 [BCA50079.1]
GH97
  BatF92_45490 [BCA52607.1]
  BatF92_43080 [BCA52366.1]
  BatF92_32210 [BCA51279.1]
  BatF92_35830 (fragment) [BCA51641.1]
  BatF92_40710 [BCA52129.1]
  BatF92_44210 [BCA52479.1]
  BatF92_01690 [BCA48227.1]
  BatF92_13880 [BCA49446.1]
  BatF92_23500 [BCA50408.1]
  BatF92_01630 [BCA48221.1]
  BatF92_10500 [BCA49108.1]
  BatF92_02000 (SusB) [BCA48258.1]
  BatF92_16890 [BCA49747.1]
GH99
  BatF92_03560 [BCA48414.1]
GH105
  BatF92_41330 [BCA52191.1]
  BatF92_41820 [BCA52240.1]
  BatF92_41370 [BCA52195.1]
  BatF92_06610 [BCA48719.1]
  BatF92_05870 [BCA48645.1]
  BatF92_06630 [BCA48721.1]
  BatF92_20200 [BCA50078.1]
  BatF92_01840 [BCA48242.1]
GH105+PL33
  BatF92_42350 [BCA52293.1]
GH106
  BatF92_06260 [BCA48684.1]
  BatF92_20540 [BCA50112.1]
GH109
  BatF92_07310 [BCA48789.1]
  BatF92_07400 [BCA48798.1]
GH110
  BatF92_07390 (GlaB) [BCA48797.1]
GH115
  BatF92_28960 (fragment) [BCA50954.1]
  BatF92_41850 [BCA52243.1]
  BatF92_42320 [BCA52290.1]
  BatF92_00440 [BCA48102.1]
GH123
  BatF92_39980 [BCA52056.1]
GH125
  BatF92_02810 [BCA48339.1]
  BatF92_00580 [BCA48116.1]
GH127
  BatF92_40690 [BCA52127.1]
  BatF92_40720 [BCA52130.1]
  BatF92_40700 [BCA52128.1]
  BatF92_20270 [BCA50085.1]
  BatF92_01710 [BCA48229.1]
GH130
  BatF92_42910 [BCA52349.1]
  BatF92_41340 [BCA52192.1]
  BatF92_20030 [BCA50061.1]
  BatF92_09730 [BCA49031.1]
  BatF92_02800 [BCA48338.1]
  BatF92_05720 [BCA48630.1]
GH133
  BatF92_07880 [BCA48846.1]
GH136
  BatF92_05220 [BCA48580.1]
  BatF92_09710 [BCA49029.1]
  BatF92_09700 [BCA49028.1]
GH137+GH2+CBM57+CBM97
  BatF92_20340 [BCA50092.1]
GH138
  BatF92_20330 [BCA50091.1]
GH139
  BatF92_20560 [BCA50114.1]
GH140
  BatF92_20190 [BCA50077.1]
GH141
  BatF92_20280 [BCA50086.1]
  BatF92_15890 [BCA49647.1]
GH143+GH142
  BatF92_20120 [BCA50070.1]
GH144
  BatF92_00860 [BCA48144.1]
GH146
  BatF92_13930 [BCA49451.1]
  BatF92_15980 [BCA49656.1]
GH154
  BatF92_42830 [BCA52341.1]
  BatF92_01740 [BCA48232.1]
GH163
  BatF92_20010 [BCA50059.1]
GH171
  BatF92_34210 (fragment) [BCA51479.1]
GH173
  BatF92_09740 [BCA49032.1]
GH182
  BatF92_41320 [BCA52190.1]
GH195+GH43
  BatF92_31350 [BCA51193.1]
GHnc
  BatF92_35850 [BCA51643.1]
GT1
  BatF92_14900 [BCA49548.1]
GT2
  BatF92_30690 [BCA51127.1]
  BatF92_46270 (fragment) [BCA52685.1]
  BatF92_30660 (fragment) [BCA51124.1]
  BatF92_29960 [BCA51054.1]
  BatF92_46260 [BCA52684.1]
  BatF92_41750 [BCA52233.1]
  BatF92_34350 [BCA51493.1]
  BatF92_46210 [BCA52679.1]
  BatF92_29990 [BCA51057.1]
  BatF92_46250 [BCA52683.1]
  BatF92_30610 [BCA51119.1]
  BatF92_42310 [BCA52289.1]
  BatF92_46340 [BCA52692.1]
  BatF92_46420 [BCA52700.1]
  BatF92_24490 [BCA50507.1]
  BatF92_19010 [BCA49959.1]
  BatF92_18860 [BCA49944.1]
  BatF92_16290 [BCA49687.1]
  BatF92_22560 [BCA50314.1]
  BatF92_17340 [BCA49792.1]
  BatF92_16280 [BCA49686.1]
  BatF92_10400 [BCA49098.1]
  BatF92_01910 [BCA48249.1]
  BatF92_16340 [BCA49692.1]
  BatF92_18840 [BCA49942.1]
  BatF92_17400 [BCA49798.1]
  BatF92_15070 [BCA49565.1]
  BatF92_22500 [BCA50308.1]
  BatF92_01270 [BCA48185.1]
  BatF92_19020 [BCA49960.1]
  BatF92_07690 [BCA48827.1]
  BatF92_18920 [BCA49950.1]
GT2+GTnc
  BatF92_46200 [BCA52678.1]
GT3
  BatF92_26300 [BCA50688.1]
GT4
  BatF92_24450 (fragment) [BCA50503.1]
  BatF92_30670 [BCA51125.1]
  BatF92_36940 [BCA51752.1]
  BatF92_36920 [BCA51750.1]
  BatF92_46230 [BCA52681.1]
  BatF92_42090 [BCA52267.1]
  BatF92_36980 [BCA51756.1]
  BatF92_41530 [BCA52211.1]
  BatF92_24470 (fragment) [BCA50505.1]
  BatF92_24480 [BCA50506.1]
  BatF92_46220 [BCA52680.1]
  BatF92_34320 (fragment) [BCA51490.1]
  BatF92_42300 [BCA52288.1]
  BatF92_24570 [BCA50515.1]
  BatF92_46240 [BCA52682.1]
  BatF92_29970 [BCA51055.1]
  BatF92_26760 [BCA50734.1]
  BatF92_42070 [BCA52265.1]
  BatF92_18880 [BCA49946.1]
  BatF92_07890 [BCA48847.1]
  BatF92_17390 [BCA49797.1]
  BatF92_16300 [BCA49688.1]
  BatF92_07680 [BCA48826.1]
  BatF92_22520 [BCA50310.1]
  BatF92_14980 (fragment) [BCA49556.1]
  BatF92_07700 [BCA48828.1]
  BatF92_18870 [BCA49945.1]
  BatF92_22440 [BCA50302.1]
GT5
  BatF92_07920 (fragment) [BCA48850.1]
GT11
  BatF92_24560 [BCA50514.1]
GT14
  BatF92_46320 [BCA52690.1]
GT19
  BatF92_04980 [BCA48556.1]
GT26
  BatF92_26730 (WecG) [BCA50731.1]
GT28
  BatF92_47020 (MurG) [BCA52760.1]
GT30
  BatF92_39940 [BCA52052.1]
GT32
  BatF92_02740 [BCA48332.1]
  BatF92_02750 [BCA48333.1]
GT35
  BatF92_26290 [BCA50687.1]
GT51
  BatF92_35660 (fragment) [BCA51624.1]
  BatF92_38430 [BCA51901.1]
  BatF92_22900 [BCA50348.1]
  BatF92_14170 [BCA49475.1]
  BatF92_18720 (MtgA) [BCA49930.1]
GT101
  BatF92_18890 [BCA49947.1]
GT119
  BatF92_03130 [BCA48371.1]
  BatF92_47030 [BCA52761.1]
GT121
  BatF92_23660 [BCA50424.1]
GT122
  BatF92_29980 [BCA51056.1]
GTnc
  BatF92_26780 [BCA50736.1]
  BatF92_36930 [BCA51751.1]
  BatF92_46170 [BCA52675.1]
  BatF92_28290 [BCA50887.1]
  BatF92_18930 [BCA49951.1]
  BatF92_17320 [BCA49790.1]
PL1
  BatF92_05950 [BCA48653.1]
  BatF92_20090 [BCA50067.1]
  BatF92_05940 [BCA48652.1]
  BatF92_20590 [BCA50117.1]
PL8
  BatF92_46040 [BCA52662.1]
  BatF92_45780 (ChonabC) [BCA52636.1]
  BatF92_42360 [BCA52294.1]
PL9
  BatF92_06570 [BCA48715.1]
  BatF92_06700 [BCA48728.1]
PL10
  BatF92_35310 [BCA51589.1]
PL11
  BatF92_06360 [BCA48694.1]
  BatF92_06620 [BCA48720.1]
PL12
  BatF92_12260 [BCA49284.1]
  BatF92_12310 (HepC) [BCA49289.1]
PL13
  BatF92_12450 [BCA49303.1]
PL15
  BatF92_12210 [BCA49279.1]
PL26
  BatF92_06590 [BCA48717.1]
PL27
  BatF92_15180 [BCA49576.1]
PL29
  BatF92_45820 [BCA52640.1]
PL33
  BatF92_08910 [BCA48949.1]
PL40
  BatF92_13830 [BCA49441.1]
PL42
  BatF92_01830 [BCA48241.1]
CE4
  BatF92_45030 [BCA52561.1]
CE8
  BatF92_05880 [BCA48646.1]
CE9
  BatF92_01060 [BCA48164.1]
  BatF92_23570 [BCA50415.1]
  BatF92_23580 [BCA50416.1]
CE11
  BatF92_06920 (Lpxc/fabZ) [BCA48750.1]
CE12
  BatF92_06300 [BCA48688.1]
CE12+CE12
  BatF92_06600 [BCA48718.1]
CE12+CE8
  BatF92_05890 [BCA48647.1]
CE19
  BatF92_20150 [BCA50073.1]
CE20
  BatF92_31330 [BCA51191.1]
  BatF92_44310 [BCA52489.1]
  BatF92_44030 [BCA52461.1]
  BatF92_44100 [BCA52468.1]
  BatF92_17060 [BCA49764.1]
  BatF92_17180 [BCA49776.1]
  BatF92_20550 [BCA50113.1]
  BatF92_05690 [BCA48627.1]
  BatF92_40630 [BCA52121.1]
CEnc
  BatF92_06670 [BCA48725.1]
CBM6
  BatF92_44140 [BCA52472.1]
CBM20+CBM20+GH77
  BatF92_34300 [BCA51488.1]
CBM32
  BatF92_34790 [BCA51537.1]
  BatF92_43090 [BCA52367.1]
  BatF92_06070 [BCA48665.1]
  BatF92_21500 [BCA50208.1]
  BatF92_05050 [BCA48563.1]
CBM32+GH95
  BatF92_31310 [BCA51189.1]
CBM50
  BatF92_21040 [BCA50162.1]
  BatF92_04140 [BCA48472.1]
CBM50+CBM50+CBM50
  BatF92_24940 [BCA50552.1]
CBM62
  BatF92_23690 [BCA50427.1]
CBM93+GH33
  BatF92_17160 (fragment) [BCA49774.1]
CBMnc
  BatF92_42260 [BCA52284.1]
  BatF92_31290 [BCA51187.1]
  BatF92_24150 [BCA50473.1]
  BatF92_07800 [BCA48838.1]
  BatF92_07600 [BCA48818.1]
  BatF92_00330 (fragment) [BCA48091.1]
CBMnc+GH105
  BatF92_41380 [BCA52196.1]
CBMnc+GH78+GH136
  BatF92_05230 [BCA48581.1]